# Protein modification > glycosylation > N-linked glycosylation > complex N-glycan maturation

Organism: Spirodela polyrhiza
Source: MapMan bin assignment (MapMan store resource 545)

Protein modification > glycosylation > N-linked glycosylation > complex N-glycan maturation > class-I glucosidase I (1):
spipo7g0046200

Protein modification > glycosylation > N-linked glycosylation > complex N-glycan maturation > alpha-1,4-fucosyltransferase (1):
- spipo13g0010700

Protein modification > glycosylation > N-linked glycosylation > complex N-glycan maturation > class-II glucosidase II heterodimer (2):
spipo12g0040600, spipo3g0014400

Protein modification > glycosylation > N-linked glycosylation > complex N-glycan maturation > class-I alpha-mannosidase I (2):
spipo7g0006700 spipo1g0125900

Protein modification > glycosylation > N-linked glycosylation > complex N-glycan maturation > class-II alpha-mannosidase II (1):
- spipo25g0008100

Protein modification > glycosylation > N-linked glycosylation > complex N-glycan maturation > N-acetylglucosamine transferase (GnT-I) (1):
spipo17g0033400

Protein modification > glycosylation > N-linked glycosylation > complex N-glycan maturation > N-acetylglucosaminyltransferase (GnT-II) (1):
spipo9g0015200

Protein modification > glycosylation > N-linked glycosylation > complex N-glycan maturation > beta-1,2-xylosyltransferase (1):
spipo28g0003600

Protein modification > glycosylation > N-linked glycosylation > complex N-glycan maturation > alpha-1,3-fucosyltransferase (1):
spipo15g0020400

Protein modification > glycosylation > N-linked glycosylation > complex N-glycan maturation > beta-1,3-galactosyltransferase (1):
- spipo0g0116800

Identifier: 18.1.1.6
Parent bin: Protein modification > glycosylation > N-linked glycosylation
Child terms with annotated genes: Protein modification > glycosylation > N-linked glycosylation > complex N-glycan maturation > class-I glucosidase I (1); Protein modification > glycosylation > N-linked glycosylation > complex N-glycan maturation > alpha-1,4-fucosyltransferase (1); Protein modification > glycosylation > N-linked glycosylation > complex N-glycan maturation > class-II glucosidase II heterodimer (2); Protein modification > glycosylation > N-linked glycosylation > complex N-glycan maturation > class-I alpha-mannosidase I (2); Protein modification > glycosylation > N-linked glycosylation > complex N-glycan maturation > class-II alpha-mannosidase II (1); Protein modification > glycosylation > N-linked glycosylation > complex N-glycan maturation > N-acetylglucosamine transferase (GnT-I) (1); Protein modification > glycosylation > N-linked glycosylation > complex N-glycan maturation > N-acetylglucosaminyltransferase (GnT-II) (1); Protein modification > glycosylation > N-linked glycosylation > complex N-glycan maturation > beta-1,2-xylosyltransferase (1); Protein modification > glycosylation > N-linked glycosylation > complex N-glycan maturation > alpha-1,3-fucosyltransferase (1); Protein modification > glycosylation > N-linked glycosylation > complex N-glycan maturation > beta-1,3-galactosyltransferase (1)
